Biotin biosynthesis in Persephonella hydrogeniphila

Class: Cofactor biosynthesis. Proteins placed by automatic annotation (unreviewed entries).

Sub-pathway: 7,8-diaminononanoate from 8-amino-7-oxononanoate (SAM route)
Step 1 of 1: adenosylmethionine--8-amino-7-oxononanoate transaminase (EC 2.6.1.62). Genes: bioA (SAMN06265182_0327, A0A285N1A3)
  (8S)-8-amino-7-oxononanoate + S-adenosyl-L-methionine = S-adenosyl-4-methylsulfanyl-2-oxobutanoate + (7R,8S)-7,8-diammoniononanoate [RHEA:16861]

Sub-pathway: biotin from 7,8-diaminononanoate
Step 1 of 2: dethiobiotin synthase (EC 6.3.3.3). Genes: bioD (SAMN06265182_1456, A0A285NJ83)
  (7R,8S)-7,8-diammoniononanoate + CO2 + ATP = (4R,5S)-dethiobiotin + ADP + phosphate + 3 H(+) [RHEA:15805]
  (7R,8S)-8-amino-7-(carboxyamino)nonanoate + ATP = (4R,5S)-dethiobiotin + ADP + phosphate + H(+) [RHEA:63684]
Step 2 of 2: biotin synthase (EC 2.8.1.6). Genes: bioB (SAMN06265182_2009, A0A285NQ98)
  (4R,5S)-dethiobiotin + (sulfur carrier)-SH + 2 reduced [2Fe-2S]-[ferredoxin] + 2 S-adenosyl-L-methionine = (sulfur carrier)-H + biotin + 2 5'-deoxyadenosine + 2 L-methionine + 2 oxidized [2Fe-2S]-[ferredoxin] [RHEA:22060]

Not placed at a step:
Member: 8-amino-7-oxononanoate synthase (EC 2.3.1.47). Genes: SAMN06265182_1330 (A0A285NG84)
  6-carboxyhexanoyl-[ACP] + L-alanine + H(+) = (8S)-8-amino-7-oxononanoate + holo-[ACP] + CO2 [RHEA:42288]
